Organism: Magnolia biondii
Source: MapMan bin assignment (PLAZA 5.0)

O-acetyltransferase (1):
MBI06_g13889_MAGBIO

O-acetyltransferase (1):
MBI15_g10559_MAGBIO

1,2-alpha-fucosidase (3):
MBI16_g09476_MAGBIO MBI16_g16349_MAGBIO MBI16_g33969_MAGBIO

1,2-beta-galactosidase (1):
MBI05_g44759_MAGBIO

1,6-alpha-xylosidase (1):
MBI10_g16028_MAGBIO

Endotransglucosylase/hydrolase (1):
MBI18_g14122_MAGBIO

Alpha-L-fucosidase (4):
MBI06_g04694_MAGBIO, MBI14_g31658_MAGBIO, MBI14_g36926_MAGBIO, MBI14_g03937_MAGBIO

MapMan bin: Cell wall organisation > hemicellulose > xyloglucan > modification and degradation
Identifier: 21.2.1.2
Parent bin: Cell wall organisation > hemicellulose > xyloglucan
Child terms with annotated genes: Cell wall organisation > hemicellulose > xyloglucan > modification and degradation > xyloglucan O-acetyltransferase (AXY9) (1); Cell wall organisation > hemicellulose > xyloglucan > modification and degradation > xyloglucan O-acetyltransferase (AXY4) (1); Cell wall organisation > hemicellulose > xyloglucan > modification and degradation > 1,2-alpha-fucosidase (3); Cell wall organisation > hemicellulose > xyloglucan > modification and degradation > 1,2-beta-galactosidase (1); Cell wall organisation > hemicellulose > xyloglucan > modification and degradation > 1,6-alpha-xylosidase (1); Cell wall organisation > hemicellulose > xyloglucan > modification and degradation > xyloglucan endotransglucosylase/hydrolase (1); Cell wall organisation > hemicellulose > xyloglucan > modification and degradation > alpha-L-fucosidase (FXG) (4)
